Organism: Erigeron canadensis
Source: MapMan bin assignment (PLAZA 5.0)

Genes assigned to this bin (1):
- ECA247G2824

MapMan bin: Lipid metabolism > lipid trafficking > endoplasmic reticulum-plastid lipid transfer > lipid trafficking cofactor (TGD5)
Identifier: 5.8.2.4
Parent bin: Lipid metabolism > lipid trafficking > endoplasmic reticulum-plastid lipid transfer
